Glycine, serine, alanine, and threonine metabolism in Eubacterium sp 3 1 31
Subsystem of AGORA2 Eubacterium sp 3 1 31, a genome-scale metabolic model of Eubacterium sp 3 1 31, version 2.01. It holds 12 reactions and 15 genes.

- L-aspartate + ATP → 4-Phospho-L-aspartate + ADP in the cytosol. aspartate kinase, irreversible, encoded by HMPREF0984_RS12720 or HMPREF0984_RS09645 or HMPREF0984_RS13700.
- L-Aspartate 4-semialdehyde + NADP+ + phosphate ⇌ 4-Phospho-L-aspartate + H+ + NADPH in the cytosol. aspartate-semialdehyde dehydrogenase (EC 1.2.1.11), encoded by HMPREF0984_RS12715.
- Choline sulfate + H2O → Choline + H+ + sulfate in the cytosol. Choline sulfate sulfohydrolase (EC 3.1.6.6), encoded by HMPREF0984_RS01155.
- L-serine + 5,6,7,8-Tetrahydrofolate ⇌ Glycine + H2O + 5,10-Methylenetetrahydrofolate in the cytosol. Glycine Hydroxymethyltransferase, Reversible (EC 2.1.2.1), encoded by HMPREF0984_RS13270.
- L-homoserine + NAD+ ⇌ L-Aspartate 4-semialdehyde + H+ + NADH in the cytosol. homoserine dehydrogenase (NADH) (EC 1.1.1.3), encoded by HMPREF0984_RS12725.
- L-homoserine + NADP+ ⇌ L-Aspartate 4-semialdehyde + H+ + NADPH in the cytosol. homoserine dehydrogenase (NADPH) (EC 1.1.1.3), encoded by HMPREF0984_RS12725.
- ATP + L-homoserine → ADP + H+ + O-phosphonato-L-homoserine(2-) in the cytosol. homoserine kinase (EC 2.7.1.39), encoded by HMPREF0984_RS12735.
- H2O + O-phosphonato-L-homoserine(2-) → phosphate + L-threonine in the cytosol. Threonine Synthase (EC 4.2.3.1), encoded by HMPREF0984_RS12730.
- L-threonine → Acetaldehyde + Glycine in the cytosol. Threonine aldolase, encoded by HMPREF0984_RS06085.
- L-threonine → 2-Oxobutanoate + Ammonium in the cytosol. L-Threonine Deaminase (EC 4.3.1.19), encoded by HMPREF0984_RS07785 or HMPREF0984_RS03255.
- 3-Phospho-D-glycerate + NAD+ ⇌ 3-phosphonatooxypyruvate(3-) + H+ + NADH in the cytosol. 3-Phospho-D-glycerateNAD+ 2-oxidoreductase (EC 1.1.1.95), encoded by HMPREF0984_RS13240 or HMPREF0984_RS01065.
- 3-phosphonatooxypyruvate(3-) + L-glutamate → 2-Oxoglutarate + O-Phospho-L-serine in the cytosol. Phosphoserine Transaminase (EC 2.6.1.52), encoded by HMPREF0984_RS01060.